Alpha-ribazole biosynthesis in Fulvivirga imtechensis AK7

Class: Nucleoside biosynthesis. Proteins placed by automatic annotation (unreviewed entries).

Sub-pathway: alpha-ribazole from 5,6-dimethylbenzimidazole
Step 1 of 2: nicotinate-nucleotide--dimethylbenzimidazole phosphoribosyltransferase (EC 2.4.2.21). Genes: cobT (C900_03802, L8JRX0)
  5,6-dimethylbenzimidazole + nicotinate beta-D-ribonucleotide = alpha-ribazole 5'-phosphate + nicotinate + H(+) [RHEA:11196]
